Peptidoglycan biosynthesis in Campylobacter portucalensis

Class: Cell wall biogenesis. Proteins placed by automatic annotation (unreviewed entries).

Member: UDP-N-acetylmuramate dehydrogenase (EC 1.3.1.98). Genes: murB (F1B92_01575, A0A6L5WIS1)
  UDP-N-acetyl-alpha-D-muramate + NADP(+) = UDP-N-acetyl-3-O-(1-carboxyvinyl)-alpha-D-glucosamine + NADPH + H(+) [RHEA:12248]
Member: UDP-N-acetylmuramoyl-L-alanine--D-glutamate ligase (EC 6.3.2.9). Genes: murD (F1B92_04635, A0A6L5WHD4)
  UDP-N-acetyl-alpha-D-muramoyl-L-alanine + D-glutamate + ATP = UDP-N-acetyl-alpha-D-muramoyl-L-alanyl-D-glutamate + ADP + phosphate + H(+) [RHEA:16429]
Member: UDP-N-acetylglucosamine 1-carboxyvinyltransferase (EC 2.5.1.7). Genes: murA (F1B92_06585, A0A6L5WI06)
  phosphoenolpyruvate + UDP-N-acetyl-alpha-D-glucosamine = UDP-N-acetyl-3-O-(1-carboxyvinyl)-alpha-D-glucosamine + phosphate [RHEA:18681]
Member: UDP-N-acetylmuramate--L-alanine ligase (EC 6.3.2.8). Genes: F1B92_04935 (A0A6L5WH38)
  UDP-N-acetyl-alpha-D-muramate + L-alanine + ATP = UDP-N-acetyl-alpha-D-muramoyl-L-alanine + ADP + phosphate + H(+) [RHEA:23372]
Member: UDP-N-acetylmuramoyl-L-alanyl-D-glutamate--2,6-diaminopimelate ligase (EC 6.3.2.13). Genes: murE (F1B92_01495, A0A6L5WJH0)
  UDP-N-acetyl-alpha-D-muramoyl-L-alanyl-D-glutamate + meso-2,6-diaminopimelate + ATP = UDP-N-acetyl-alpha-D-muramoyl-L-alanyl-gamma-D-glutamyl-meso-2,6-diaminopimelate + ADP + phosphate + H(+) [RHEA:23676]
Member: peptidoglycan glycosyltransferase (EC 2.4.99.28). Genes: F1B92_07825 (A0A6L5WLA6)
  [GlcNAc-(1->4)-Mur2Ac(oyl-L-Ala-gamma-D-Glu-L-Lys-D-Ala-D-Ala)](n)-di-trans,octa-cis-undecaprenyl diphosphate + beta-D-GlcNAc-(1->4)-Mur2Ac(oyl-L-Ala-gamma-D-Glu-L-Lys-D-Ala-D-Ala)-di-trans,octa-cis-undecaprenyl diphosphate = [GlcNAc-(1->4)-Mur2Ac(oyl-L-Ala-gamma-D-Glu-L-Lys-D-Ala-D-Ala)](n+1)-di-trans,octa-cis-undecaprenyl diphosphate + di-trans,octa-cis-undecaprenyl diphosphate + H(+) [RHEA:23708]
Member: phospho-N-acetylmuramoyl-pentapeptide-transferase (EC 2.7.8.13). Genes: mraY (F1B92_04640, A0A6L5WKB7)
  UDP-N-acetyl-alpha-D-muramoyl-L-alanyl-gamma-D-glutamyl-meso-2,6-diaminopimeloyl-D-alanyl-D-alanine + di-trans,octa-cis-undecaprenyl phosphate = di-trans,octa-cis-undecaprenyl diphospho-N-acetyl-alpha-D-muramoyl-L-alanyl-D-glutamyl-meso-2,6-diaminopimeloyl-D-alanyl-D-alanine + UMP [RHEA:28386]
Member: undecaprenyldiphospho-muramoylpentapeptide beta-N-acetylglucosaminyltransferase (EC 2.4.1.227). Genes: murG (F1B92_06125, A0A6L5WM39)
  di-trans,octa-cis-undecaprenyl diphospho-N-acetyl-alpha-D-muramoyl-L-alanyl-D-glutamyl-meso-2,6-diaminopimeloyl-D-alanyl-D-alanine + UDP-N-acetyl-alpha-D-glucosamine = di-trans,octa-cis-undecaprenyl diphospho-[N-acetyl-alpha-D-glucosaminyl-(1->4)]-N-acetyl-alpha-D-muramoyl-L-alanyl-D-glutamyl-meso-2,6-diaminopimeloyl-D-alanyl-D-alanine + UDP + H(+) [RHEA:31227]
Other members. Genes: murJ (F1B92_06405, A0A6L5WLB2)
